A KEGG organism pathway
Organism: Neopusillimonas aromaticivorans (Prokaryotes > Bacteria > Betaproteobacteria > Neopusillimonas)
The steps and any description are KEGG's general ones. This genome's genes are matched to them by orthology.
Only part of this genome's gene assignments is listed here.

Reactions
* Glutaryl-CoA => Crotonoyl-CoA. Glutaryl-CoA + Electron-transferring flavoprotein <=> Crotonoyl-CoA + Reduced electron-transferring flavoprotein + CO2 (R02488, EC 1.3.8.6). Catalysed by glutaryl-CoA dehydrogenase: N7E01_12365.
* Crotonoyl-CoA => (S)-3-Hydroxybutanoyl-CoA. (S)-3-Hydroxybutanoyl-CoA <=> Crotonoyl-CoA + H2O (R03026, EC 4.2.1.17). Catalysed by enoyl-CoA hydratase: N7E01_04975.
* [Dihydrolipoyllysine-residue succinyltransferase] S-glutaryldihydrolipoyllysine => Glutaryl-CoA. Glutaryl-CoA + Enzyme N6-(dihydrolipoyl)lysine <=> CoA + [Dihydrolipoyllysine-residue succinyltransferase] S-glutaryldihydrolipoyllysine (R02571, EC 2.3.1.61). Catalysed by 2-oxoglutarate dehydrogenase E2 component (dihydrolipoamide succinyltransferase): odhB (N7E01_01650).

This pathway is Lysine degradation - Neopusillimonas aromaticivorans.
KEGG pathway narm00310
Class: Metabolism > Amino acid metabolism
